Glutathione metabolism in Brochothrix thermosphacta DSM 20171
Subsystem of AGORA2 Brochothrix thermosphacta DSM 20171, a genome-scale metabolic model of Brochothrix thermosphacta DSM 20171, version 2.01. It holds 3 reactions and 4 genes.

- L-cysteinylglycine + H2O => L-cysteine + Glycine in the cytosol. Alanyl Aminopeptidase (Cys-Gly) (EC 3.4.11.1, 3.4.11.2, 3.4.11.23, 3.4.13.-, 3.4.13.18), encoded by (g.240107.CDS.68 or g.240107.CDS.177) or g.240107.CDS.892.
- ATP + L-cysteine + L-glutamate => ADP + gamma-L-Glutamyl-L-cysteine + H+ + phosphate in the cytosol. Gamma-Glutamylcysteine Synthetase (EC 6.3.2.2), encoded by g.240107.CDS.510.
- ATP + gamma-L-Glutamyl-L-cysteine + Glycine => ADP + Reduced glutathione + H+ + phosphate in the cytosol. Glutathione Synthetase (EC 6.3.2.3), encoded by g.240107.CDS.510.

Genes: g.240107.CDS.68, g.240107.CDS.177, g.240107.CDS.892, g.240107.CDS.510